UDP-alpha-D-glucuronate biosynthesis in Hymenobacter metallicola

Class: Nucleotide-sugar biosynthesis. Proteins placed by automatic annotation (unreviewed entries).

Sub-pathway: UDP-alpha-D-glucuronate from UDP-alpha-D-glucose
Step 1 of 1: UDP-glucose 6-dehydrogenase (EC 1.1.1.22). Genes: E5K02_18765 (A0A4Z0Q0Q8)
  UDP-alpha-D-glucose + 2 NAD(+) + H2O = UDP-alpha-D-glucuronate + 2 NADH + 3 H(+) [RHEA:23596]
